Pathway: Protein processing in endoplasmic reticulum - Melioribacter roseus
KEGG pathway mro04141
Organism: Melioribacter roseus (Prokaryotes > Bacteria > Ignavibacteriota > Melioribacter)
The steps and any description are KEGG's general ones. This genome's genes are matched to them by orthology.
Class: Genetic Information Processing > Folding, sorting and degradation

Genes:
MROS_1947: heat shock protein Hsp90 [K04079]
MROS_2417: Molecular chaperone (small heat shock protein) [K13993]
MROS_2419: heat shock protein Hsp20 [K13993]
